Organism: Enterococcus devriesei. Proteins placed by automatic annotation (unreviewed entries).

Member: UTP--glucose-1-phosphate uridylyltransferase (EC 2.7.7.9). Genes: RV00_GL002466 (A0A1L8SV02)
  alpha-D-glucose 1-phosphate + UTP + H(+) = UDP-alpha-D-glucose + diphosphate [RHEA:19889]

Pathway: nucleotide-sugar metabolism (carbohydrate metabolism) in Enterococcus devriesei.
